Organism: Homo sapiens

Components:
- RNASE1 (Ribonuclease pancreatic, UniProt P07998)
- HNRNPA2B1 (Heterogeneous nuclear ribonucleoproteins A2/B1, UniProt P22626)
- HNRNPH3 (Heterogeneous nuclear ribonucleoprotein H3, UniProt P31942)
- HNRNPA3 (Heterogeneous nuclear ribonucleoprotein A3, UniProt P51991)
- HNRNPA0 (Heterogeneous nuclear ribonucleoprotein A0, UniProt Q13151)
- HNRNPD (Heterogeneous nuclear ribonucleoprotein D0, UniProt Q14103)
- HNRNPAB (Heterogeneous nuclear ribonucleoprotein A/B, UniProt Q99729)

hu.MAP: huMAP3_09543.1
Evidence: machine learning method evidence used in automatic assertion (ECO:0008004)

Complex: Predicted complex HNRNPA0-HNRNPA2B1-HNRNPA3-HNRNPAB and others
Complex Portal accession: CPX-22665